FMN biosynthesis in Vibrio ishigakensis

Class: Cofactor biosynthesis. Proteins placed by automatic annotation (unreviewed entries).

Sub-pathway: FMN from riboflavin (ATP route)
Step 1 of 1: riboflavin kinase (EC 2.7.1.26); FAD synthase (EC 2.7.7.2). Genes: JCM19231_2218 (A0A0B8NU69)
  riboflavin + ATP = FMN + ADP + H(+) [RHEA:14357]
  FMN + ATP + H(+) = FAD + diphosphate [RHEA:17237]
